Protein lipoylation via endogenous pathway in Ascidiaceihabitans donghaensis

Class: Protein modification. Proteins placed by automatic annotation (unreviewed entries).

Sub-pathway: protein N(6)-(lipoyl)lysine from octanoyl-[acyl-carrier-protein]
Step 1 of 2: lipoyl(octanoyl) transferase (EC 2.3.1.181). Genes: lipB (ASD8599_02601, A0A2R8BFR3)
  octanoyl-[ACP] + L-lysyl-[protein] = N(6)-octanoyl-L-lysyl-[protein] + holo-[ACP] + H(+) [RHEA:17665]
Step 2 of 2: lipoyl synthase (EC 2.8.1.8). Genes: lipA (ASD8599_02076, A0A2R8BE52)
  [[Fe-S] cluster scaffold protein carrying a second [4Fe-4S](2+) cluster] + N(6)-octanoyl-L-lysyl-[protein] + 2 oxidized [2Fe-2S]-[ferredoxin] + 2 S-adenosyl-L-methionine + 4 H(+) = [[Fe-S] cluster scaffold protein] + N(6)-[(R)-dihydrolipoyl]-L-lysyl-[protein] + 4 Fe(3+) + 2 hydrogen sulfide + 2 5'-deoxyadenosine + 2 L-methionine + 2 reduced [2Fe-2S]-[ferredoxin] [RHEA:16585]
